MapMan bin: Carbohydrate metabolism > oxidative pentose phosphate pathway > oxidative phase
Species: Tripterygium wilfordii
Database: MapMan bin assignment (PLAZA 5.0)
Identifier: 3.9.1
Parent bin: Carbohydrate metabolism > oxidative pentose phosphate pathway
Child terms with annotated genes: Carbohydrate metabolism > oxidative pentose phosphate pathway > oxidative phase > glucose-6-phosphate dehydrogenase (5); Carbohydrate metabolism > oxidative pentose phosphate pathway > oxidative phase > 6-phosphogluconolactonase (5); Carbohydrate metabolism > oxidative pentose phosphate pathway > oxidative phase > 6-phosphogluconate dehydrogenase (4)

Carbohydrate metabolism > oxidative pentose phosphate pathway > oxidative phase > glucose-6-phosphate dehydrogenase (5):
TWI36G1322, TWI56G0469, TWI36G1484, TWI12G0049, TWI36G1230

Carbohydrate metabolism > oxidative pentose phosphate pathway > oxidative phase > 6-phosphogluconolactonase (5):
TWI14G1250, TWI36G0411, TWI53G1415, TWI75G0246, TWI79G0490

Carbohydrate metabolism > oxidative pentose phosphate pathway > oxidative phase > 6-phosphogluconate dehydrogenase (4):
- TWI34G0669
- TWI60G0241
- TWI60G1257
- TWI81G0007
